EMBL GEMs Pseudomonas resinovorans NBRC 106553: Amino acids and related molecules
Organism: Pseudomonas resinovorans NBRC 106553
5 reactions and 3 genes.
The model file names no subsystems; reactions are grouped by the subsystem or pathway that their identifiers have in BiGG, VMH, KEGG or MetaCyc, so a group may be only a fragment of its pathway.

- (R)-2,3-Dihydroxy-3-methylpentanoate => H2O + R 2 Oxo 3 methylpentanoate in the cytosol. Dihydroxy acid dehydratase  2 3 dihydroxy 3 methylpentanoate, no gene assigned.
- H2O + L-Isoleucine + NAD+ <=> H+ + NADH + Ammonium + R 2 Oxo 3 methylpentanoate in the cytosol. Isoleucine dehydrogenase (EC 1.4.1.20, 1.4.1.9), encoded by WP_016494091.1.
- H2O + N-Formimidoyl-L-glutamate => L-Glutamate + Formamide in the cytosol. Formimidoylglutamase (EC 3.5.3.8), no gene assigned.
- L-Glutamate + 3-(Imidazol-4-yl)-2-oxopropyl phosphate => 2-Oxoglutarate + H+ + L-Histidinol phosphate in the cytosol. Histidinol phosphate transaminase (EC 2.6.1.9), encoded by WP_016493783.1.
- L-Cysteine + H2O => H+ + Hydrogen sulfide + Ammonium + Pyruvate in the cytosol. Tryptophanase  L cysteine (EC 4.4.1.1, 4.4.1.28, 4.4.1.8), encoded by WP_016490145.1.